Organism: Lentibacillus amyloliquefaciens LAM0015, genome GCF_001307805.1 (Bacilli); 2 of 4 orthologous groups of one pathway present.

- SerA, Phosphoglycerate dehydrogenase (COG0111; EC 1.1.1.95): AOX59_RS09820 (WP_068445134.1, 527 aa), AOX59_RS10280 (WP_068445274.1, 316 aa), AOX59_RS17390 (WP_068447434.1, 317 aa)
- GlyA, Glycine/serine hydroxymethyltransferase (COG0112; EC 2.1.2.1): AOX59_RS15690 (WP_068446835.1, 411 aa)
Not found in this genome: SerC (COG1932), SerB (COG0560)

Pathway or system: Serine biosynthesis.
